Type III secretion system in Aceticella autotrophica 3443-3Ac

Genome GCF_017357865.1 (Clostridia); 6 of 37 orthologous groups present.

- FlgN, Flagellar biosynthesis/type III secretory pathway chaperone FlgN (COG3418): ACETAC_RS03620 (WP_284680684.1, 159 aa)
- MltE, Lytic murein transglycosylase or regulatory protein (may contain LysM/invasin domain), includes type III secretion system proteins IagB/IpgF/YsaH (COG0741): ACETAC_RS02975 (WP_284680581.1, 186 aa), ACETAC_RS03005 (WP_284680585.1, 198 aa), ACETAC_RS04090 (WP_284680767.1, 374 aa)
- SctL, Flagellar biosynthesis/Type III secretion system stator protein FliH/YscL/OrgB/HrpE, SctL family (COG1317): ACETAC_RS06820 (WP_284679289.1, 248 aa)
- SctN, Flagellar biosynthesis/Type III secretion system ATPase FliI/YscN/InvC/EscN, SctN family (COG1157): ACETAC_RS06815 (WP_284679288.1, 437 aa)
- SctQ, Flagellar biosynthesis/Type III secretion system protein FliN/YscQ/SpaO/HrcQ, SctQ family (COG1886): ACETAC_RS06765 (WP_284679278.1, 363 aa)
- YopM, Type III secretion system effector YopM, contains leucine-rich repeats (COG4886): ACETAC_RS07470 (WP_284679401.1, 341 aa)
Not found in this genome: LcrH (COG6021), LcrQ (COG6030), SctA (COG6009), SctB (COG6010), SctD (COG6011), SctE (COG5613), SctF (COG6012), SctG (COG3126), SctI (COG6013), SctJ (COG4669), SctK (COG6014), SctO (COG6015), SctP (COG6016), SctR (COG4790), SctS (COG4794), SctT (COG4791), SctU (COG4792), SctV (COG4789), SctW (COG6017), SycN (COG6023), TyeA (COG6024), YlqH (COG2257), YopE (COG6025), YopH (COG5599), YopP (COG6026), YopR (COG6028), YopT (COG6029), YscB (COG6020), YscE (COG6019), YscG (COG6018), YscX (COG6022)
